One subsystem of EMBL GEMs Bacillus fumarioli NBRC 102428, a genome-scale metabolic model of Bacillus fumarioli NBRC 102428: 12 reactions and 14 genes.
The model file names no subsystems; reactions are grouped by the subsystem or pathway that their identifiers have in BiGG, VMH, KEGG or MetaCyc, so a group may be only a fragment of its pathway.

reaction | equation | compartment | EC | gene rule | PMID
Alanyl aminopeptidase (cys-gly) | Cys-Gly + H2O => L-Cysteine + Glycine | cytosol | 3.4.13.18 | WP_066365397.1 or WP_066369873.1 or WP_066372432.1 | -
Cysteine synthase  Thiosulfate | O-Acetyl-L-serine + Reduced thioredoxin + Thiosulfate <=> Acetate + L-Cysteine + H+ + Sulfite + Oxidized thioredoxin | cytosol | 2.5.1.47, 2.5.1.49, 4.2.99.8 | WP_066368100.1 | -
Cysteine Desulfhydrase | L-Cysteine + H2O => Hydrogen sulfide + Ammonium + Pyruvate | cytosol | 4.4.1.8 | WP_066371047.1 | -
Cysteine synthase | O-Acetyl-L-serine + Hydrogen sulfide => Acetate + L-Cysteine + H+ | cytosol | 2.5.1.65 | WP_066367652.1 | -
Cysteine desulfurase | L-Cysteine => L-Alanine + Sulfur | cytosol | - | WP_066365397.1 | -
Cysteine synthase | O-Acetyl-L-serine + Hydrogen sulfide => Acetate + L-Cysteine | cytosol | 2.5.1.47, 2.5.1.65 | WP_066368100.1 | -
Sulfate adenyltransferase | ATP + GTP + H2O + Sulfate => Adenosine 5'-phosphosulfate + GDP + Phosphate + Diphosphate | cytosol | 2.7.7.4 | WP_066366338.1 | -
Adenylyl-sulfate kinase | Adenosine 5'-phosphosulfate + ATP => ADP + H+ + 3'-Phosphoadenylyl sulfate | cytosol | 2.7.1.25 | WP_066370195.1 | -
Phosphoadenylyl-sulfate reductase (thioredoxin) | 3'-Phosphoadenylyl sulfate + Reduced thioredoxin => 2 H+ + Adenosine 3',5'-bisphosphate + Sulfite + Oxidized thioredoxin | cytosol | 1.8.4.8 | WP_066365918.1 or WP_066370186.1 | -
3',5'-bisphosphate nucleotidase | H2O + Adenosine 3',5'-bisphosphate => AMP + Phosphate | cytosol | 3.1.3.7 | - | -
Serine O-acetyltransferase | Acetyl-CoA + L-Serine <=> O-Acetyl-L-serine + CoA | cytosol | 2.3.1.30 | WP_066366276.1 or WP_066367804.1 | -
O-acetyl-L-serine sulfhydrylase | O-Acetyl-L-serine + Thiosulfate => Acetate + S-Sulfo-L-cysteine | cytosol | 2.5.1.47 | WP_066366983.1 or WP_066368100.1 or WP_066370456.1 | -

Subsystem: Cysteine Metabolism